MapMan bin: Protein biosynthesis > aminoacyl-tRNA synthetase activities > methionine-tRNA ligase
Species: Petunia axillaris
Database: MapMan bin assignment (PLAZA 5.0)
Identifier: 17.2.14
Parent bin: Protein biosynthesis > aminoacyl-tRNA synthetase activities

Genes assigned to this bin (4):
Peaxi162Scf00015g01517, Peaxi162Scf00304g00618, Peaxi162Scf00324g00227, Peaxi162Scf00423g00134
